EMBL GEMs Legionella londiniensis ATCC 49505: Transport, Outer Membrane
Organism: Legionella londiniensis ATCC 49505
19 reactions and 5 genes.
The model file names no subsystems; reactions are grouped by the subsystem or pathway that their identifiers have in BiGG, VMH, KEGG or MetaCyc, so a group may be only a fragment of its pathway.

1. 4-Hydroxybenzoate transport (extracellular)
   4-Hydroxybenzoate [extracellular space] ⇌ 4-Hydroxybenzoate [periplasm]
   Genes: WP_058528159.1

2. Benzoate transport via diffusion (extracellular to periplasm)
   Benzoate [extracellular space] ⇌ Benzoate [periplasm]
   Genes: WP_058528159.1

3. Fatty acid (dodecanoate) transport via facilitated irreversible diffusion (extracellular to periplasm)
   Dodecanoate (n-C12:0) [extracellular space] → Dodecanoate (n-C12:0) [periplasm]
   Genes: WP_058528998.1

4. Guanine transport via diffusion (extracellular to periplasm)
   Guanine [extracellular space] ⇌ Guanine [periplasm]
   Genes: WP_058528159.1

5. Hexadecanoate transport via facilitated irreversible diffusion (extracellular to periplasm)
   Hexadecanoate (n-C16:0) [extracellular space] → Hexadecanoate (n-C16:0) [periplasm]
   Genes: WP_058528998.1

6. Hexadecenoate transport via facilitated irreversible diffusion (extracellular to periplasm)
   Hexadecenoate (n-C16:1) [extracellular space] → Hexadecenoate (n-C16:1) [periplasm]
   Genes: WP_058528998.1

7. Isobutyrate transport via diffusion (extracellular to periplasm)
   Isobutyrate [extracellular space] ⇌ Isobutyrate [periplasm]
   Genes: WP_058528159.1

8. KDO(2)-lipid IV A transport via vector (periplasm to extracellular)
   KDO(2)-lipid IV(A) [periplasm] → KDO(2)-lipid IV(A) [extracellular space]

9. Octadecanoate transport via facilitated irreversible diffusion (extracellular to periplasm)
   Octadecanoate (n-C18:0) [extracellular space] → Octadecanoate (n-C18:0) [periplasm]
   Genes: WP_058528998.1

10. Octadecenoate (n-C18:1) transport via facilitated irreversible diffusion (extracellular to periplasm)
   Octadecenoate (n-C18:1) [extracellular space] → Octadecenoate (n-C18:1) [periplasm]
   Genes: WP_058528998.1

11. Oxalate:Formate antiporter (extracellular to periplasm)
   Oxalate [extracellular space] ⇌ Oxalate [periplasm]
   Genes: WP_058528159.1

12. Salmochelin S4 Fe III transport via ton system extracellular
   H+ [periplasm] + Salmochelin-S4-Fe-III [extracellular space] → H+ [cytosol] + Salmochelin-S4-Fe-III [periplasm]

13. Toluene  outer membrane porin transport
   Toluene [extracellular space] ⇌ Toluene [periplasm]
   Genes: WP_058528159.1

14. Tetradecanoate transport via facilitated irreversible diffusion (extracellular to periplasm)
   Tetradecanoate (n-C14:0) [extracellular space] → Tetradecanoate (n-C14:0) [periplasm]
   Genes: WP_058528998.1

15. Tetradecenoate transport via facilitated irreversible diffusion (extracellular to periplasm)
   Tetradecenoate (n-C14:1) [extracellular space] → Tetradecenoate (n-C14:1) [periplasm]
   Genes: WP_058528998.1

16. Novobiocin transport via diffusion (extracellular to periplasm)
   Novobiocin [extracellular space] ⇌ Novobiocin [periplasm]
   Genes: none (spontaneous)

17. Novobiocin transport via TolC system
   H+ [periplasm] + Novobiocin [periplasm] → H+ [cytosol] + Novobiocin [extracellular space]
   Genes: WP_058528450.1 and WP_058529116.1 and WP_083503243.1

18. Rifampin transport via diffusion (extracellular to periplasm)
   Rifampin [extracellular space] ⇌ Rifampin [periplasm]
   Genes: none (spontaneous)

19. Rifampin transport via TolC system
   H+ [periplasm] + Rifampin [periplasm] → H+ [cytosol] + Rifampin [extracellular space]
   Genes: WP_058528450.1 and WP_058529116.1 and WP_083503243.1

Genes: WP_058528159.1, WP_058528998.1, WP_058528450.1, WP_058529116.1, WP_083503243.1